5-phospho-alpha-D-ribose 1-diphosphate biosynthesis in Ancylobacter rudongensis

Class: Metabolic intermediate biosynthesis. Proteins placed by automatic annotation (unreviewed entries).

Sub-pathway: 5-phospho-alpha-D-ribose 1-diphosphate from D-ribose 5-phosphate (route I)
Step 1 of 1: ribose-phosphate diphosphokinase (EC 2.7.6.1). Genes: prs (SAMN05660859_0613, A0A1G4PKJ7)
  D-ribose 5-phosphate + ATP = 5-phospho-alpha-D-ribose 1-diphosphate + AMP + H(+) [RHEA:15609]

Sub-pathway: 5-phospho-alpha-D-ribose 1-diphosphate from D-ribose 5-phosphate (route II)
Step 3 of 3: ribose 1,5-bisphosphate phosphokinase (EC 2.7.4.23). Genes: phnN (SAMN05660859_0578, A0A1G4PI87)
  alpha-D-ribose 1,5-bisphosphate + ATP = 5-phospho-alpha-D-ribose 1-diphosphate + ADP [RHEA:20109]
